Organism: Epilithonimonas hominis. Proteins placed by automatic annotation (unreviewed entries).

Sub-pathway: (S)-dihydroorotate from bicarbonate
Step 1 of 3: carbamoyl-phosphate synthase (glutamine-hydrolyzing) (EC 6.3.5.5); glutaminase (EC 3.5.1.2). Genes: carA (SAMN05421793_13620, A0A1H6LAG0)
  hydrogencarbonate + L-glutamine + 2 ATP + H2O = carbamoyl phosphate + L-glutamate + 2 ADP + phosphate + 2 H(+) [RHEA:18633]
  L-glutamine + H2O = L-glutamate + NH4(+) [RHEA:15889]
Step 1 of 3: carbamoyl-phosphate synthase (glutamine-hydrolyzing) (EC 6.3.5.5); carbamoyl-phosphate synthase (ammonia) (EC 6.3.4.16). Genes: carB (SAMN05421793_13622, A0A1H6LEX6)
  hydrogencarbonate + L-glutamine + 2 ATP + H2O = carbamoyl phosphate + L-glutamate + 2 ADP + phosphate + 2 H(+) [RHEA:18633]
  hydrogencarbonate + NH4(+) + 2 ATP = carbamoyl phosphate + 2 ADP + phosphate + 2 H(+) [RHEA:18029]
Step 2 of 3: aspartate carbamoyltransferase (EC 2.1.3.2). Genes: pyrB (SAMN05421793_13619, A0A1H6L3R3)
  carbamoyl phosphate + L-aspartate = N-carbamoyl-L-aspartate + phosphate + H(+) [RHEA:20013]

Sub-pathway: orotate from (S)-dihydroorotate (quinone route)
Step 1 of 1: dihydroorotate dehydrogenase (quinone) (EC 1.3.5.2). Genes: pyrD (SAMN05421793_11745, A0A1H6K012)
  (S)-dihydroorotate + a quinone = orotate + a quinol [RHEA:30187]

Sub-pathway: UMP from orotate
Step 1 of 2: orotate phosphoribosyltransferase (EC 2.4.2.10). Genes: pyrE (SAMN05421793_101110, A0A1H6HRV7)
  orotidine 5'-phosphate + diphosphate = orotate + 5-phospho-alpha-D-ribose 1-diphosphate [RHEA:10380]

Pathway: UMP biosynthesis via de novo pathway (pyrimidine metabolism) in Epilithonimonas hominis.
